Fatty acid beta-oxidation in Microbacterium sorbitolivorans

Class: Lipid metabolism. Proteins placed by automatic annotation (unreviewed entries).

Member: 3-hydroxyacyl-CoA dehydrogenase (EC 1.1.1.35). Genes: DTO57_03905 (A0A367Y8I9)
  a (3S)-3-hydroxyacyl-CoA + NAD(+) = a 3-oxoacyl-CoA + NADH + H(+) [RHEA:22432]
